Purine salvage in Clostridium ultunense Esp

Genome GCF_900120235.1 (Tissierellia); 3 of 5 orthologous groups present.

- DeoD, Purine-nucleoside phosphorylase (COG0813; EC 2.4.2.1): CUESP1_RS03120 (WP_005588428.1, 237 aa), CUESP1_RS05005 (WP_005587216.1, 242 aa)
- XapA, Purine nucleoside phosphorylase (COG0005; EC 2.4.2.1): CUESP1_RS06675 (WP_005584051.1, 253 aa), CUESP1_RS08255 (WP_005582860.1, 272 aa)
- HptA, Hypoxanthine-guanine phosphoribosyltransferase (COG0634; EC 2.4.2.8): CUESP1_RS14260 (WP_005587607.1, 178 aa), CUESP1_RS15120 (WP_051403582.1, 155 aa)
Not found in this genome: Apt (COG0503), Hpt1 (COG2236)
